A KEGG organism pathway
Organism: Shewanella mangrovisoli (Prokaryotes > Bacteria > other Gammaproteobacteria > Shewanella)
Projected from a reference pathway through KEGG orthologs, so not all of it need apply to this organism.

Reaction sequence 1:
1. L-Tyrosine <=> 3-(4-Hydroxyphenyl)pyruvate. L-Tyrosine + 2-Oxoglutarate <=> 3-(4-Hydroxyphenyl)pyruvate + L-Glutamate (R00734, EC 2.6.1.1, 2.6.1.57, 2.6.1.9). Catalysed by aspartate aminotransferase: K0H60_10025; histidinol-phosphate aminotransferase: hisC (K0H60_09380); aromatic-amino-acid transaminase: K0H60_10655.
2. 3-(4-Hydroxyphenyl)pyruvate => Homogentisate. 3-(4-Hydroxyphenyl)pyruvate + Oxygen <=> Homogentisate + CO2 (R02521, EC 1.13.11.27). Catalysed by 4-hydroxyphenylpyruvate dioxygenase: hppD (K0H60_12490).
3. Homogentisate => 4-Maleylacetoacetate. Homogentisate + Oxygen <=> 4-Maleylacetoacetate (R02519, EC 1.13.11.5). Catalysed by homogentisate 1,2-dioxygenase: K0H60_12485.
4. 4-Maleylacetoacetate <=> 4-Fumarylacetoacetate (R03181, EC 5.2.1.2). Catalysed by maleylacetoacetate isomerase: maiA (K0H60_13990).
5. 4-Fumarylacetoacetate => Acetoacetate + Fumarate. Acetoacetate + Fumarate <=> 4-Fumarylacetoacetate + H2O (R01364, EC 3.7.1.2). Catalysed by fumarylacetoacetate (FAA) hydrolase: K0H60_13995.

Further reactions:
  Succinate semialdehyde => Succinate. Succinate semialdehyde + NAD+ + H2O <=> Succinate + NADH + H+ (R00713, EC 1.2.1.16). Catalysed by succinate-semialdehyde dehydrogenase / glutarate-semialdehyde dehydrogenase: gabD (K0H60_15480).
  Succinate semialdehyde => Succinate. Succinate semialdehyde + NADP+ + H2O <=> Succinate + NADPH + H+ (R00714, EC 1.2.1.16, 1.2.1.79). Catalysed by succinate-semialdehyde dehydrogenase / glutarate-semialdehyde dehydrogenase: gabD.
  3,4-Dihydroxyphenylethyleneglycol <=> 3,4-Dihydroxymandelaldehyde. 3,4-Dihydroxyphenylethyleneglycol + NAD+ <=> 3,4-Dihydroxymandelaldehyde + NADH + H+ (R04880, EC 1.1.1.1). Catalysed by S-(hydroxymethyl)glutathione dehydrogenase / alcohol dehydrogenase: K0H60_09310; acetaldehyde dehydrogenase / alcohol dehydrogenase: adhE (K0H60_09265); alcohol dehydrogenase: yiaY (K0H60_14775).

This pathway is Tyrosine metabolism - Shewanella mangrovisoli.
KEGG pathway smay00350
Class: Metabolism > Amino acid metabolism

Modules complete in this genome:
  Tyrosine degradation, tyrosine => homogentisate (M00044)
